N-acetylneuraminate metabolism in Arthrobacter mobilis

Class: Amino-sugar metabolism. Proteins placed by automatic annotation (unreviewed entries).

Member: N-acylneuraminate cytidylyltransferase (EC 2.7.7.43). Genes: HGG74_13850 (A0A7X6K6D5)
  an N-acylneuraminate + CTP = a CMP-N-acyl-beta-neuraminate + diphosphate [RHEA:11344]
